Organism: Bacillus zhangzhouensis. Proteins placed by automatic annotation (unreviewed entries).

Sub-pathway: L-serine from 3-phospho-D-glycerate
Step 1 of 3: phosphoglycerate dehydrogenase (EC 1.1.1.95); 2-oxoglutarate reductase (EC 1.1.1.399). Genes: BA70_13210 (A0A081LDG0)
  (2R)-3-phosphoglycerate + NAD(+) = 3-phosphooxypyruvate + NADH + H(+) [RHEA:12641]
  (R)-2-hydroxyglutarate + NAD(+) = 2-oxoglutarate + NADH + H(+) [RHEA:49612]
Step 2 of 3: phosphoserine transaminase (EC 2.6.1.52). Genes: serC (BA70_02075, A0A081LAR5)
  O-phospho-L-serine + 2-oxoglutarate = 3-phosphooxypyruvate + L-glutamate [RHEA:14329]
  4-(phosphooxy)-L-threonine + 2-oxoglutarate = (R)-3-hydroxy-2-oxo-4-phosphooxybutanoate + L-glutamate [RHEA:16573]

Pathway: L-serine biosynthesis (amino-acid biosynthesis) in Bacillus zhangzhouensis.
